Regulon: Phvul.002G016700 targets
Species: Phaseolus vulgaris
Database: PlantRegMap
Method: promoter motif matches that lie in conserved elements or pass the FunTFBS conservation filter

Targets with a functional binding site (FunTFBS) (250):
Phvul.001G009200, Phvul.001G015300, Phvul.001G015500, Phvul.001G019600, Phvul.001G019800, Phvul.001G023300, Phvul.001G033300, Phvul.001G059800, Phvul.001G083700, Phvul.001G086200, Phvul.001G087900, Phvul.001G094800, Phvul.001G094900, Phvul.001G111100, Phvul.001G119500, Phvul.001G129500, Phvul.001G137700, Phvul.001G149500, Phvul.001G168100, Phvul.001G172400, Phvul.001G216600, Phvul.001G216700, Phvul.001G218700, Phvul.001G220900, Phvul.001G241400,
Phvul.001G242500, Phvul.001G259100, Phvul.001G265000, Phvul.002G036000, Phvul.002G042800, Phvul.002G061000, Phvul.002G069800, Phvul.002G088200, Phvul.002G101200, Phvul.002G110500, Phvul.002G115400, Phvul.002G117000, Phvul.002G126400, Phvul.002G126700, Phvul.002G151600, Phvul.002G160400, Phvul.002G169800, Phvul.002G176300, Phvul.002G178300, Phvul.002G190000, Phvul.002G198100, Phvul.002G203900, Phvul.002G208900, Phvul.002G215700, Phvul.002G217200,
Phvul.002G240200, Phvul.002G253900, Phvul.002G268200, Phvul.002G269900, Phvul.002G270000, Phvul.002G276200, Phvul.002G278000, Phvul.002G281600, Phvul.002G291900, Phvul.002G298400, Phvul.002G299100, Phvul.002G315000, Phvul.002G315700, Phvul.002G318700, Phvul.002G332400, Phvul.003G000100, Phvul.003G001400, Phvul.003G017800, Phvul.003G021600, Phvul.003G029900, Phvul.003G030900, Phvul.003G040600, Phvul.003G047700, Phvul.003G056400, Phvul.003G060500,
Phvul.003G060600, Phvul.003G079000, Phvul.003G089600, Phvul.003G095200, Phvul.003G116300, Phvul.003G121900, Phvul.003G125900, Phvul.003G146700, Phvul.003G147600, Phvul.003G147700, Phvul.003G200500, Phvul.003G232400, Phvul.003G239700, Phvul.003G257700, Phvul.003G258700, Phvul.003G281000, Phvul.003G284300, Phvul.003G291700, Phvul.003G295800, Phvul.004G002000, Phvul.004G038000, Phvul.004G057800, Phvul.004G071200, Phvul.004G082600, Phvul.004G102200,
Phvul.004G108900, Phvul.004G135500, Phvul.004G147800, Phvul.004G147900, Phvul.004G159400, Phvul.004G171900, Phvul.005G013900, Phvul.005G017000, Phvul.005G024000, Phvul.005G034000, Phvul.005G035400, Phvul.005G038900, Phvul.005G042800, Phvul.005G054400, Phvul.005G067300, Phvul.005G086000, Phvul.005G108100, Phvul.005G111200, Phvul.005G144600, Phvul.005G145600, Phvul.005G148100, Phvul.005G155900, Phvul.005G156400, Phvul.005G173400, Phvul.005G184200,
Phvul.006G025000, Phvul.006G030200, Phvul.006G030300, Phvul.006G040300, Phvul.006G040400, Phvul.006G047600, Phvul.006G058800, Phvul.006G059600, Phvul.006G070200, Phvul.006G080100, Phvul.006G105700, Phvul.006G107400, Phvul.006G133700, Phvul.006G138200, Phvul.006G146700, Phvul.006G161300, Phvul.006G192100, Phvul.006G200700, Phvul.006G202600, Phvul.006G215500, Phvul.007G007900, Phvul.007G012000, Phvul.007G012300, Phvul.007G013000, Phvul.007G016500,
Phvul.007G026400, Phvul.007G080000, Phvul.007G085900, Phvul.007G094300, Phvul.007G109700, Phvul.007G111700, Phvul.007G135700, Phvul.007G141100, Phvul.007G152600, Phvul.007G153800, Phvul.007G179700, Phvul.007G180200, Phvul.007G184400, Phvul.007G210700, Phvul.007G223900, Phvul.007G269900, Phvul.007G278500, Phvul.008G007800, Phvul.008G018100, Phvul.008G018200, Phvul.008G020200, Phvul.008G034800, Phvul.008G041200, Phvul.008G049800, Phvul.008G053400,
Phvul.008G061000, Phvul.008G062000, Phvul.008G070500, Phvul.008G075000, Phvul.008G099300, Phvul.008G102000, Phvul.008G104000, Phvul.008G113400, Phvul.008G116600, Phvul.008G129200, Phvul.008G176900, Phvul.008G177000, Phvul.008G190700, Phvul.008G222500, Phvul.008G226500, Phvul.008G230600, Phvul.008G240100, Phvul.008G255300, Phvul.008G289800, Phvul.009G016100, Phvul.009G016600, Phvul.009G017000, Phvul.009G021000, Phvul.009G025200, Phvul.009G028900,
Phvul.009G042900, Phvul.009G052800, Phvul.009G062700, Phvul.009G062900, Phvul.009G068600, Phvul.009G088600, Phvul.009G093600, Phvul.009G094200, Phvul.009G100900, Phvul.009G104100, Phvul.009G115900, Phvul.009G122700, Phvul.009G184600, Phvul.009G215700, Phvul.009G216800, Phvul.009G240900, Phvul.009G248100, Phvul.009G251600, Phvul.009G252200, Phvul.009G261300, Phvul.010G007000, Phvul.010G010000, Phvul.010G041800, Phvul.010G062100, Phvul.010G064200,
Phvul.010G066000, Phvul.010G086600, Phvul.010G097200, Phvul.010G111200, Phvul.010G112500, Phvul.010G139200, Phvul.010G156700, Phvul.011G006000, Phvul.011G026700, Phvul.011G029500, Phvul.011G042800, Phvul.011G062500, Phvul.011G067200, Phvul.011G100000, Phvul.011G100600, Phvul.011G107100, Phvul.011G114000, Phvul.011G121500, Phvul.011G143400, Phvul.011G170400, Phvul.011G171800, Phvul.011G176200, Phvul.011G200100, Phvul.011G211500, Phvul.011G214700

Targets with a motif in a conserved element (558):
Phvul.006G183300, Phvul.002G055400, Phvul.007G166900, Phvul.008G172700, Phvul.001G246800, Phvul.009G213200, Phvul.004G107600, Phvul.001G025200, Phvul.010G157300, Phvul.002G014100, Phvul.010G005200, Phvul.002G146500, Phvul.006G183200, Phvul.002G019700, Phvul.001G266600, Phvul.006G076200, Phvul.002G057500, Phvul.002G167100, Phvul.002G258000, Phvul.005G022100, Phvul.011G147300, Phvul.001G216400, Phvul.002G049900, Phvul.001G139200, Phvul.003G010000,
Phvul.003G085700, Phvul.003G065300, Phvul.009G157100, Phvul.004G069500, Phvul.011G083700, Phvul.002G057300, Phvul.001G264100, Phvul.004G082700, Phvul.002G039500, Phvul.003G256000, Phvul.009G058500, Phvul.003G065000, Phvul.002G304600, Phvul.002G259100, Phvul.011G188900, Phvul.011G017800, Phvul.011G025400, Phvul.004G128100, Phvul.003G037000, Phvul.011G056700, Phvul.008G231900, Phvul.008G026200, Phvul.003G155500, Phvul.003G043300, Phvul.001G022200,
Phvul.001G254200, Phvul.008G278600, Phvul.004G141400, Phvul.009G229500, Phvul.006G035400, Phvul.002G141700, Phvul.008G043000, Phvul.008G084100, Phvul.010G128800, Phvul.007G027500, Phvul.009G143400, Phvul.005G022900, Phvul.005G136900, Phvul.010G150400, Phvul.001G067600, Phvul.009G144300, Phvul.008G211300, Phvul.006G007400, Phvul.001G143000, Phvul.001G199700, Phvul.001G244600, Phvul.002G015100, Phvul.007G084500, Phvul.008G113900, Phvul.011G065600,
Phvul.007G042000, Phvul.001G064800, Phvul.004G084100, Phvul.001G086800, Phvul.003G115800, Phvul.011G180900, Phvul.006G048400, Phvul.008G046700, Phvul.003G137800, Phvul.009G140500, Phvul.005G020700, Phvul.009G118100, Phvul.009G016900, Phvul.006G020400, Phvul.001G166600, Phvul.002G207900, Phvul.009G157500, Phvul.001G005800, Phvul.004G110200, Phvul.003G046500, Phvul.011G071500, Phvul.009G231700, Phvul.004G108100, Phvul.002G006300, Phvul.002G317700,
Phvul.004G032000, Phvul.004G163300, Phvul.003G168000, Phvul.007G146700, Phvul.008G036200, Phvul.007G210500, Phvul.009G093800, Phvul.001G075300, Phvul.002G062600, Phvul.008G192600, Phvul.001G101300, Phvul.002G186600, Phvul.001G053400, Phvul.011G206300, Phvul.006G006600, Phvul.004G158800, Phvul.007G225100, Phvul.009G166100, Phvul.011G053100, Phvul.006G181300, Phvul.003G286600, Phvul.001G119900, Phvul.005G118900, Phvul.002G069900, Phvul.001G108000,
Phvul.002G162700, Phvul.009G121500, Phvul.002G275000, Phvul.008G084400, Phvul.002G308200, Phvul.008G013700, Phvul.007G035000, Phvul.011G062200, Phvul.002G004400, Phvul.009G142400, Phvul.008G081700, Phvul.011G092800, Phvul.008G107800, Phvul.007G163200, Phvul.008G181900, Phvul.001G009800, Phvul.002G109500, Phvul.002G311100, Phvul.009G069400, Phvul.008G125200, Phvul.001G094000, Phvul.006G143400, Phvul.006G104800, Phvul.009G233900, Phvul.006G182900,
Phvul.005G021500, Phvul.007G222800, Phvul.006G101400, Phvul.006G221300, Phvul.008G070400, Phvul.009G045000, Phvul.002G261100, Phvul.004G054500, Phvul.007G117000, Phvul.007G215800, Phvul.007G043200, Phvul.004G093200, Phvul.002G060000, Phvul.007G066100, Phvul.003G119100, Phvul.001G000500, Phvul.008G273200, Phvul.002G304800, Phvul.003G268000, Phvul.007G199300, Phvul.003G129200, Phvul.008G125700, Phvul.009G146200, Phvul.011G216700, Phvul.006G069300,
Phvul.011G039900, Phvul.003G065200, Phvul.009G026000, Phvul.006G046200, Phvul.001G001500, Phvul.007G272900, Phvul.001G266100, Phvul.002G009700, Phvul.009G063200, Phvul.003G255800, Phvul.009G236200, Phvul.007G078400, Phvul.010G108400, Phvul.008G189900, Phvul.007G066500, Phvul.006G087500, Phvul.007G014100, Phvul.004G125900, Phvul.001G171100, Phvul.005G088500, Phvul.010G064600, Phvul.006G103700, Phvul.007G186600, Phvul.003G096500, Phvul.007G084000,
Phvul.003G116100, Phvul.006G074500, Phvul.006G210700, Phvul.001G051300, Phvul.007G067900, Phvul.003G224300, Phvul.002G241200, Phvul.003G274600, Phvul.004G111300, Phvul.002G270700, Phvul.005G118700, Phvul.001G190400, Phvul.010G099000, Phvul.011G034800, Phvul.003G059800, Phvul.009G064500, Phvul.005G141100, Phvul.007G219200, Phvul.007G192300, Phvul.005G027500, Phvul.007G240100, Phvul.002G071000, Phvul.010G046200, Phvul.010G095800, Phvul.006G045900,
Phvul.004G174100, Phvul.011G211100, Phvul.010G082200, Phvul.001G074900, Phvul.010G094600, Phvul.006G183100, Phvul.011G216100, Phvul.011G171100, Phvul.001G111400, Phvul.011G003900, Phvul.002G227700, Phvul.008G043800, Phvul.002G222100, Phvul.008G094100, Phvul.002G280500, Phvul.009G116900, Phvul.002G216100, Phvul.003G294400, Phvul.010G105200, Phvul.009G252500, Phvul.002G004500, Phvul.003G135100, Phvul.007G252400, Phvul.005G054300, Phvul.006G180400,
Phvul.011G167300, Phvul.003G163300, Phvul.008G290000, Phvul.010G004500, Phvul.001G161500, Phvul.002G147300, Phvul.008G232500, Phvul.003G165900, Phvul.001G026700, Phvul.011G045600, Phvul.007G128100, Phvul.011G027200, Phvul.010G159700, Phvul.007G055300, Phvul.011G062600, Phvul.011G092900, Phvul.002G302600, Phvul.007G224200, Phvul.005G118600, Phvul.003G170700, Phvul.001G047200, Phvul.007G172800, Phvul.011G150500, Phvul.009G194400, Phvul.001G236800,
Phvul.007G260900, Phvul.010G075600, Phvul.002G210200, Phvul.011G004400, Phvul.002G317800, Phvul.011G080600, Phvul.009G243900, Phvul.005G024800, Phvul.001G100200, Phvul.007G008200, Phvul.003G008100, Phvul.005G170000, Phvul.006G127900, Phvul.001G212200, Phvul.002G021300, Phvul.005G096300, Phvul.010G138800, Phvul.004G109900, Phvul.001G250300, Phvul.009G249500, Phvul.009G075200, Phvul.002G066900, Phvul.008G048500, Phvul.005G159200, Phvul.005G021200,
Phvul.009G152400, Phvul.011G135600, Phvul.011G214500, Phvul.011G182100, Phvul.003G177100, Phvul.008G107400, Phvul.007G091400, Phvul.003G151000, Phvul.005G085800, Phvul.001G204900, Phvul.007G094100, Phvul.011G169000, Phvul.005G176600, Phvul.008G184900, Phvul.008G231200, Phvul.002G140100, Phvul.003G026000, Phvul.006G023500, Phvul.006G072000, Phvul.003G233700, Phvul.001G114900, Phvul.006G084000, Phvul.001G090100, Phvul.009G121300, Phvul.009G112800,
Phvul.011G071100, Phvul.002G161900, Phvul.003G082400, Phvul.009G077000, Phvul.005G057600, Phvul.006G151900, Phvul.001G044500, Phvul.004G092700, Phvul.004G146300, Phvul.011G065100, Phvul.011G064200, Phvul.008G076900, Phvul.008G094300, Phvul.011G172900, Phvul.001G131200, Phvul.008G250900, Phvul.007G089600, Phvul.010G092100, Phvul.005G119100, Phvul.009G189700, Phvul.004G092900, Phvul.007G031800, Phvul.007G189900, Phvul.005G029800, Phvul.004G122500,
Phvul.002G203000, Phvul.009G184500, Phvul.004G043700, Phvul.002G206300, Phvul.001G124100, Phvul.011G064500, Phvul.002G236500, Phvul.007G002300, Phvul.003G255700, Phvul.001G207200, Phvul.007G037300, Phvul.008G222400, Phvul.006G013700, Phvul.009G207300, Phvul.008G185500, Phvul.004G007300, Phvul.010G053600, Phvul.009G034300, Phvul.009G152500, Phvul.007G025400, Phvul.007G091600, Phvul.001G083300, Phvul.008G226200, Phvul.001G022300, Phvul.007G026000,
Phvul.007G162900, Phvul.011G174000, Phvul.009G246100, Phvul.001G011100, Phvul.002G085900, Phvul.010G140500, Phvul.005G056200, Phvul.002G277600, Phvul.006G157500, Phvul.002G058000, Phvul.002G245400, Phvul.007G153400, Phvul.009G144000, Phvul.002G058700, Phvul.007G057900, Phvul.002G282200, Phvul.009G262800, Phvul.001G080900, Phvul.002G209200, Phvul.005G146900, Phvul.007G024700, Phvul.002G076900, Phvul.004G176000, Phvul.010G050000, Phvul.001G266500,
Phvul.009G113700, Phvul.002G033900, Phvul.006G148000, Phvul.008G174100, Phvul.010G002900, Phvul.011G076800, Phvul.003G216200, Phvul.007G107100, Phvul.003G233800, Phvul.006G132800, Phvul.001G253500, Phvul.006G098100, Phvul.002G331200, Phvul.009G007100, Phvul.008G232200, Phvul.010G057700, Phvul.006G120400, Phvul.010G039400, Phvul.005G178600, Phvul.009G154300, Phvul.006G087700, Phvul.009G158100, Phvul.007G191000, Phvul.009G032900, Phvul.008G248800,
Phvul.004G097800, Phvul.005G164800, Phvul.003G137600, Phvul.007G014700, Phvul.009G150500, Phvul.004G049300, Phvul.001G262100, Phvul.011G105800, Phvul.001G003700, Phvul.011G129200, Phvul.004G092800, Phvul.006G199600, Phvul.002G034000, Phvul.006G199300, Phvul.001G170400, Phvul.001G140200, Phvul.008G290100, Phvul.011G211400, Phvul.008G040400, Phvul.005G173600, Phvul.007G101000, Phvul.003G282800, Phvul.002G238900, Phvul.009G144200, Phvul.001G106800,
Phvul.005G020100, Phvul.008G185600, Phvul.002G168000, Phvul.002G186100, Phvul.009G090200, Phvul.002G027300, Phvul.006G096800, Phvul.008G010300, Phvul.003G130500, Phvul.003G028000, Phvul.005G115900, Phvul.002G088000, Phvul.003G065900, Phvul.002G320400, Phvul.009G130500, Phvul.008G111500, Phvul.008G084500, Phvul.009G091500, Phvul.003G089800, Phvul.002G036700, Phvul.005G146800, Phvul.009G040500, Phvul.011G056900, Phvul.005G043300, Phvul.002G297600,
Phvul.006G199500, Phvul.011G150600, Phvul.003G097500, Phvul.011G087300, Phvul.004G153300, Phvul.003G164100, Phvul.006G059900, Phvul.007G215400, Phvul.007G277300, Phvul.001G025000, Phvul.008G156900, Phvul.002G322800, Phvul.009G204500, Phvul.002G232300, Phvul.001G155700, Phvul.010G149700, Phvul.001G137100, Phvul.009G045300, Phvul.001G158000, Phvul.004G067900, Phvul.009G201400, Phvul.008G255700, Phvul.003G216800, Phvul.002G018100, Phvul.002G122800,
Phvul.003G180600, Phvul.005G158200, Phvul.003G141800, Phvul.007G101900, Phvul.008G179300, Phvul.005G107100, Phvul.008G051200, Phvul.003G099000, Phvul.003G196000, Phvul.011G120900, Phvul.011G039000, Phvul.005G165300, Phvul.002G223900, Phvul.008G233800, Phvul.002G076600, Phvul.003G162100, Phvul.002G273500, Phvul.002G168600, Phvul.005G008600, Phvul.008G056200, Phvul.002G028900, Phvul.003G195900, Phvul.003G221700, Phvul.001G195100, Phvul.010G130500,
Phvul.011G124500, Phvul.001G210000, Phvul.001G075400, Phvul.010G158800, Phvul.001G155900, Phvul.006G021000, Phvul.007G211300, Phvul.008G225900, Phvul.004G131600, Phvul.011G013900, Phvul.009G116100, Phvul.007G035100, Phvul.002G079100, Phvul.007G065000, Phvul.009G054200, Phvul.005G035200, Phvul.008G137500, Phvul.001G192900, Phvul.008G051600, Phvul.008G054500, Phvul.004G148100, Phvul.009G064800, Phvul.004G156300, Phvul.003G047400, Phvul.009G168000,
Phvul.006G120300, Phvul.011G024300, Phvul.004G131500, Phvul.011G096000, Phvul.002G240700, Phvul.003G238800, Phvul.001G136700, Phvul.006G024100
